AGORA2 Lachnospiraceae nov ERR171267: Fatty acid oxidation
Organism: Lachnospiraceae nov ERR171267
9 reactions and 5 genes.
Reactions are grouped by the subsystem they have in other AGORA2 strains.

- Acetyl-CoA + Butanoyl-CoA <=> 3-Oxohexanoyl-CoA + Coenzyme A in the cytoplasm. acetyl-CoA C-acyltransferase (butanoyl-CoA) (r) (EC 2.3.1.16), encoded by ERR171267.contigs.RAST.CDS.6523.
- Acetyl-CoA + Hexanoyl-CoA (n-C6:0CoA) <=> 3-Oxooctanoyl-CoA + Coenzyme A in the cytoplasm. acetyl-CoA C-acyltransferase (hexanoyl-CoA) (r) (EC 2.3.1.16), encoded by ERR171267.contigs.RAST.CDS.6523.
- Acetyl-CoA + Octanoyl-CoA (n-C8:0CoA) <=> 3-Oxodecanoyl-CoA + Coenzyme A in the cytoplasm. acetyl-CoA C-acyltransferase (octanoyl-CoA) (r) (EC 2.3.1.16), encoded by ERR171267.contigs.RAST.CDS.6523.
- Acetyl-CoA + Decanoyl-CoA (n-C10:0CoA) <=> 3-Oxododecanoyl-CoA + Coenzyme A in the cytoplasm. acetyl-CoA C-acyltransferase (decanoyl-CoA) (r) (EC 2.3.1.16), encoded by ERR171267.contigs.RAST.CDS.6523.
- Acetyl-CoA + Dodecanoyl-CoA (n-C12:0CoA) <=> 3-Oxotetradecanoyl-CoA + Coenzyme A in the cytoplasm. acetyl-CoA C-acyltransferase (dodecanoyl-CoA) (r) (EC 2.3.1.16), encoded by ERR171267.contigs.RAST.CDS.6523.
- Acetyl-CoA + Tetradecanoyl-CoA (n-C14:0CoA) <=> 3-oxopalmitoyl-CoA(4-) + Coenzyme A in the cytoplasm. acetyl-CoA C-acyltransferase (tetradecanoyl-CoA) (r) (EC 2.3.1.16), encoded by ERR171267.contigs.RAST.CDS.6523.
- Acetyl-CoA + ATP + Bicarbonate => ADP + proton + Malonyl-CoA + hydrogenphosphate in the cytoplasm. Acetyl Coenzyme A Carboxylase (EC 6.4.1.2), encoded by ERR171267.contigs.RAST.CDS.4075.
- acyl carrier protein + Malonyl-CoA <=> Coenzyme A + Malonyl-[acyl-carrier protein] in the cytoplasm. Malonyl Coenzyme A-Acp Transacylase (EC 2.3.1.85), encoded by ERR171267.contigs.RAST.CDS.1428.
- acyl carrier protein + Acetyl-CoA <=> Acetyl-ACP + Coenzyme A in the cytoplasm. Acetyl Coenzyme A Acp Transacylase (EC 2.3.1.38), encoded by ERR171267.contigs.RAST.CDS.1430 and ERR171267.contigs.RAST.CDS.1425.

Genes: ERR171267.contigs.RAST.CDS.6523, ERR171267.contigs.RAST.CDS.4075, ERR171267.contigs.RAST.CDS.1430, ERR171267.contigs.RAST.CDS.1425, ERR171267.contigs.RAST.CDS.1428